One subsystem of G._dulcis_SBML_model (Drrachelmoore/Gloeocapsopsis_dulcis-GEM), a genome-scale metabolic model of Gloeocapsopsis dulcis: 3 reactions.
The model file names no subsystems; reactions are grouped by the subsystem or pathway that their identifiers have in BiGG, VMH, KEGG or MetaCyc, so a group may be only a fragment of its pathway.

- 1-4-Dihydroxy-2-naphthoate + Farnesylfarnesylgeraniol => CO2 + PPi + 2-Demethylmenaquinol 8 in the cytosol. 1,4-dihydroxy-2-naphthoate octaprenyltransferase (EC 2.5.1.74), no gene assigned. Rhea 30100; MetaNetX MNXR97408.
- S-Adenosyl-L-methionine + 2-Demethylmenaquinol 8 <=> S-Adenosyl-homocysteine + H+ + Menaquinol 8 in the cytosol. S-adenosylmethione:2-demthylmenaquinole methyltransferase (menaquinone 8) (EC 2.1.1.163), no gene assigned. MetaNetX MNXR95819.
- H2O + GTP => Formate + H+ + 7,8-Dihydroneopterin 3'-triphosphate in the cytosol. GTP 7,8-8,9-dihydrolase (EC 3.5.4.16), no gene assigned. Rhea 17476; KEGG R00424; MetaNetX MNXR100453.

Subsystem: superpathway of chorismate metabolism